A KEGG organism pathway
Organism: Roseburia faecis (Prokaryotes > Bacteria > Clostridia > Roseburia)
Genes are placed on KEGG's reference pathway by orthology. The organism may not use every step.

Reaction sequence 1
1) L-Aspartate => 4-Phospho-L-aspartate. ATP + L-Aspartate <=> ADP + 4-Phospho-L-aspartate (R00480, EC 2.7.2.4). Catalysed by aspartate kinase: ACIRUI_08815.
2) 4-Phospho-L-aspartate => L-Aspartate 4-semialdehyde. L-Aspartate 4-semialdehyde + Orthophosphate + NADP+ <=> 4-Phospho-L-aspartate + NADPH + H+ (R02291, EC 1.2.1.11). Catalysed by aspartate-semialdehyde dehydrogenase: asd (ACIRUI_03765).
3) L-Aspartate 4-semialdehyde => (2S,4S)-4-Hydroxy-2,3,4,5-tetrahydrodipicolinate. L-Aspartate 4-semialdehyde + Pyruvate <=> (2S,4S)-4-Hydroxy-2,3,4,5-tetrahydrodipicolinate + H2O (R10147, EC 4.3.3.7). Catalysed by 4-hydroxy-tetrahydrodipicolinate synthase: dapA (ACIRUI_16410).
4) (2S,4S)-4-Hydroxy-2,3,4,5-tetrahydrodipicolinate => 2,3,4,5-Tetrahydrodipicolinate. 2,3,4,5-Tetrahydrodipicolinate + NAD+ + H2O <=> (2S,4S)-4-Hydroxy-2,3,4,5-tetrahydrodipicolinate + NADH + H+ (R04198, EC 1.17.1.8). Catalysed by 4-hydroxy-tetrahydrodipicolinate reductase: dapB (ACIRUI_16415). Alternatively: 2,3,4,5-Tetrahydrodipicolinate + NADP+ + H2O <=> (2S,4S)-4-Hydroxy-2,3,4,5-tetrahydrodipicolinate + NADPH + H+ (R04199, EC 1.17.1.8). Catalysed by 4-hydroxy-tetrahydrodipicolinate reductase: dapB.
5) 2,3,4,5-Tetrahydrodipicolinate <=> LL-2,6-Diaminoheptanedioate. LL-2,6-Diaminoheptanedioate + 2-Oxoglutarate <=> 2,3,4,5-Tetrahydrodipicolinate + L-Glutamate + H2O (R07613, EC 2.6.1.83). Catalysed by LL-diaminopimelate aminotransferase: ACIRUI_06540.
6) LL-2,6-Diaminoheptanedioate <=> meso-2,6-Diaminoheptanedioate (R02735, EC 5.1.1.7). Catalysed by diaminopimelate epimerase: dapF (ACIRUI_01780).
7) meso-2,6-Diaminoheptanedioate => L-Lysine. meso-2,6-Diaminoheptanedioate <=> L-Lysine + CO2 (R00451, EC 4.1.1.20). Catalysed by diaminopimelate decarboxylase: ACIRUI_06190.

Further reactions
- N-Succinyl-2-L-amino-6-oxoheptanedioate <=> N-Succinyl-LL-2,6-diaminoheptanedioate. N-Succinyl-LL-2,6-diaminoheptanedioate + 2-Oxoglutarate <=> N-Succinyl-2-L-amino-6-oxoheptanedioate + L-Glutamate (R04475, EC 2.6.1.17). Catalysed by acetylornithine/N-succinyldiaminopimelate aminotransferase: ACIRUI_01725.
- meso-2,6-Diaminoheptanedioate => UDP-N-acetylmuramoyl-L-alanyl-gamma-D-glutamyl-meso-2,6-diaminopimelate. ATP + UDP-N-acetylmuramoyl-L-alanyl-D-glutamate + meso-2,6-Diaminoheptanedioate <=> ADP + Orthophosphate + UDP-N-acetylmuramoyl-L-alanyl-gamma-D-glutamyl-meso-2,6-diaminopimelate (R02788, EC 6.3.2.13). Catalysed by UDP-N-acetylmuramoyl-L-alanyl-D-glutamate--2,6-diaminopimelate ligase: ACIRUI_01785.
- UDP-N-acetylmuramoyl-L-alanyl-gamma-D-glutamyl-meso-2,6-diaminopimelate => UDP-N-acetylmuramoyl-L-alanyl-D-glutamyl-6-carboxy-L-lysyl-D-alanyl-D-alanine. ATP + UDP-N-acetylmuramoyl-L-alanyl-gamma-D-glutamyl-meso-2,6-diaminopimelate + D-Alanyl-D-alanine <=> ADP + Orthophosphate + UDP-N-acetylmuramoyl-L-alanyl-D-glutamyl-6-carboxy-L-lysyl-D-alanyl-D-alanine (R04617, EC 6.3.2.10). Catalysed by UDP-N-acetylmuramoyl-tripeptide--D-alanyl-D-alanine ligase: murF (ACIRUI_07585).
- L-Homoserine <=> L-Aspartate 4-semialdehyde. L-Homoserine + NAD+ <=> L-Aspartate 4-semialdehyde + NADH + H+ (R01773, EC 1.1.1.3). Catalysed by homoserine dehydrogenase: ACIRUI_07085.
- L-Homoserine <=> L-Aspartate 4-semialdehyde. L-Homoserine + NADP+ <=> L-Aspartate 4-semialdehyde + NADPH + H+ (R01775, EC 1.1.1.3). Catalysed by homoserine dehydrogenase: ACIRUI_07085.

Name of this pathway: Lysine biosynthesis - Roseburia faecis
KEGG pathway rfc00300
Class: Metabolism > Amino acid metabolism

Modules complete in this genome
- Lysine biosynthesis, DAP aminotransferase pathway, aspartate => lysine (M00527)
